Heme O biosynthesis in Phaeobacter italicus

Class: Porphyrin-containing compound metabolism. Proteins placed by automatic annotation (unreviewed entries).

Sub-pathway: heme O from protoheme
Step 1 of 1: heme o synthase (EC 2.5.1.141). Genes: ctaB (NIT7321_01335, A0A0H5DG99)
  heme b + (2E,6E)-farnesyl diphosphate + H2O = Fe(II)-heme o + diphosphate [RHEA:28070]
